Organism: Gluconobacter roseus NBRC 3990. Proteins placed by automatic annotation (unreviewed entries).

Sub-pathway: 5-phospho-alpha-D-ribose 1-diphosphate from D-ribose 5-phosphate (route I)
Step 1 of 1: ribose-phosphate diphosphokinase (EC 2.7.6.1). Genes: prsA (GRO01_17070, A0A4Y3MA25)
  D-ribose 5-phosphate + ATP = 5-phospho-alpha-D-ribose 1-diphosphate + AMP + H(+) [RHEA:15609]

Pathway: 5-phospho-alpha-D-ribose 1-diphosphate biosynthesis (metabolic intermediate biosynthesis) in Gluconobacter roseus NBRC 3990.
